A KEGG organism pathway
Organism: Stieleria maiorica (Prokaryotes > Bacteria > Planctomycetota > Stieleria)
The steps and any description are KEGG's general ones. This genome's genes are matched to them by orthology.

[Reactions]
- UDP-N-acetyl-3-(1-carboxyvinyl)-D-glucosamine => UDP-N-acetylmuramate. UDP-N-acetylmuramate + NAD+ <=> UDP-N-acetyl-3-(1-carboxyvinyl)-D-glucosamine + NADH + H+ (R03191, EC 1.3.1.98). Catalysed by UDP-N-acetylmuramate dehydrogenase: murB (Mal15_67780).
- UDP-N-acetylmuramoyl-L-alanyl-D-glutamate => UDP-N-acetylmuramoyl-L-alanyl-gamma-D-glutamyl-meso-2,6-diaminopimelate. ATP + UDP-N-acetylmuramoyl-L-alanyl-D-glutamate + meso-2,6-Diaminoheptanedioate <=> ADP + Orthophosphate + UDP-N-acetylmuramoyl-L-alanyl-gamma-D-glutamyl-meso-2,6-diaminopimelate (R02788, EC 6.3.2.13). Catalysed by UDP-N-acetylmuramoyl-L-alanyl-D-glutamate--2,6-diaminopimelate ligase: Mal15_40080.
- UDP-N-acetyl-3-(1-carboxyvinyl)-D-glucosamine => UDP-N-acetylmuramate. UDP-N-acetylmuramate + NADP+ <=> UDP-N-acetyl-3-(1-carboxyvinyl)-D-glucosamine + NADPH + H+ (R03192, EC 1.3.1.98). Catalysed by UDP-N-acetylmuramate dehydrogenase: murB.
- D-Alanine <=> D-Alanyl-D-alanine. ATP + 2 D-Alanine <=> ADP + Orthophosphate + D-Alanyl-D-alanine (R01150, EC 6.3.2.4). Catalysed by D-alanine-D-alanine ligase: Mal15_52410.
- trans,trans-Farnesyl diphosphate => di-trans,poly-cis-Undecaprenyl diphosphate. trans,trans-Farnesyl diphosphate + 8 Isopentenyl diphosphate <=> di-trans,poly-cis-Undecaprenyl diphosphate + 8 Diphosphate (R06447, EC 2.5.1.31). Catalysed by undecaprenyl diphosphate synthase: Mal15_26280.
- di-trans,poly-cis-Undecaprenyl diphosphate => di-trans,poly-cis-Undecaprenyl phosphate. di-trans,poly-cis-Undecaprenyl diphosphate + H2O <=> di-trans,poly-cis-Undecaprenyl phosphate + Orthophosphate (R05627, EC 3.6.1.27). Catalysed by undecaprenyl-diphosphatase: uppP (Mal15_34250); undecaprenyl-diphosphatase: Mal15_18150.

Name of this pathway: Peptidoglycan biosynthesis - Stieleria maiorica
KEGG pathway smam00550
Class: Metabolism > Glycan biosynthesis and metabolism
